# Porphyrin metabolism - Curtobacterium aetherium
KEGG pathway cuf00860
Organism: Curtobacterium aetherium (Prokaryotes > Bacteria > Actinomycetota > Curtobacterium)
The steps and any description are KEGG's general ones. This genome's genes are matched to them by orthology.
Only part of this genome's gene assignments is listed here.
Class: Metabolism > Metabolism of cofactors and vitamins

Porphyrins are a group of chemical compounds with the backbone ring structure consisting of four linked pyrrole units. Metal complexes of porphyrins, as well as those of corrinoids with the one-carbon shorter ring structure, play important biological roles. They include iron-containing heme, magnesium-containing chlorophyll, nickel-containing coenzyme F430 and cobalt-containing cobamide (such as vitamin B12 coenzyme) as shown in this map.

Reactions
* (S)-4-Amino-5-oxopentanoate => 5-Aminolevulinate. 5-Aminolevulinate <=> (S)-4-Amino-5-oxopentanoate (R02272, EC 5.4.3.8). Catalysed by glutamate-1-semialdehyde 2,1-aminomutase: hemL (KM842_12885).
* 5-Aminolevulinate => Porphobilinogen. 2 5-Aminolevulinate <=> Porphobilinogen + 2 H2O (R00036, EC 4.2.1.24). Catalysed by porphobilinogen synthase: hemB (KM842_12890).
* Porphobilinogen => Hydroxymethylbilane. 4 Porphobilinogen + H2O <=> Hydroxymethylbilane + 4 Ammonia (R00084, EC 2.5.1.61). Catalysed by hydroxymethylbilane synthase: hemC (KM842_12900).
* Uroporphyrinogen III => Coproporphyrinogen III. Uroporphyrinogen III <=> Coproporphyrinogen III + 4 CO2 (R03197, EC 4.1.1.37). Catalysed by uroporphyrinogen decarboxylase: hemE (KM842_12935).
* Uroporphyrinogen I => Coproporphyrinogen I. Uroporphyrinogen I <=> Coproporphyrinogen I + 4 CO2 (R04972, EC 4.1.1.37). Catalysed by uroporphyrinogen decarboxylase: hemE.
